EMBL GEMs Succinispira mobilis DSM 6222: Murein Recycling
Organism: Succinispira mobilis DSM 6222
7 reactions and 7 genes.
The model file names no subsystems; reactions are grouped by the subsystem or pathway that their identifiers have in BiGG, VMH, KEGG or MetaCyc, so a group may be only a fragment of its pathway.

1. Murein L,D-endopeptidase (murein3px3p) (periplasm) (MLDEP1pp)
   H2O + Two disacharide linked murein units, tripeptide crosslinked tripeptide (A2pm->A2pm) (middle of chain) -> Two linked disacharide tripeptide murein units (uncrosslinked, middle of chain)  (periplasm)
   Genes: WP_019878521.1 or WP_019878582.1 or WP_019879056.1

2. Murein lytic transglycosylase (murein3p3p) (periplasm) (MLTGY3pp)
   Two linked disacharide tripeptide murein units (uncrosslinked, middle of chain) -> 2 N-Acetyl-D-glucosamine(anhydrous)N-Acetylmuramyl-tripeptide  (periplasm)
   Genes: WP_019879175.1 or WP_019879788.1

3. N-Acetyl-D-glucosamine(anhydrous)N-Acetylmuramyl-tripeptide amidase (periplasm) (AGM3PApp)
   N-Acetyl-D-glucosamine(anhydrous)N-Acetylmuramyl-tripeptide + H2O -> L-alanine-D-glutamate-meso-2,6-diaminoheptanedioate + N-Acetyl-D-glucosamine(anhydrous)N-Acetylmuramic acid  (periplasm)
   Genes: WP_019880329.1

4. Tripeptide (LalaDgluMdap) transport via ABC system (periplasm) (3PEPTabcpp)
   ATP [cytosol] + H2O [cytosol] + L-alanine-D-glutamate-meso-2,6-diaminoheptanedioate [periplasm] -> L-alanine-D-glutamate-meso-2,6-diaminoheptanedioate [cytosol] + ADP [cytosol] + H+ [cytosol] + Phosphate [cytosol]

5. L-alanyl-gamma-D-glutamyl-meso-diaminopimelate hydrolase (LADGMDH)
   L-alanine-D-glutamate-meso-2,6-diaminoheptanedioate + H2O -> Meso-2,6-Diaminoheptanedioate + L-alanine-D-glutamate  (cytosol)

6. L-alanyl-gamma-glutamate epimerase (ALAGLUE), EC 5.1.1.20
   L-alanine-D-glutamate <-> L-alanine-L-glutamate  (cytosol)

7. L-alanyl-gamma-L-glutamate peptidase (LALGP), EC 3.4.13.18
   L-alanine-L-glutamate + H2O -> L-Alanine + L-Glutamate  (cytosol)
   Genes: WP_019878299.1